Organism: Sus scrofa

Inferred computationally, by protein orthology, from the curated human pathway; names of forms and residue numbers follow that pathway's proteins.

Steps, following the curated links (steps without a link are placed after those that make their inputs):

(1) RAB3GAP1:RAB3GAP2 recruits RAB18:GCDP to ER
Reaction: RAB18:GDP [cytosol] + RAB3GAP1:RAB3GAP2 [endoplasmic reticulum membrane] => RAB3GAP1:RAB3GAP2:RAB18:GDP [endoplasmic reticulum membrane]
Where:
  RAB18:GDP = complex of GDP, RAB18
  RAB3GAP1:RAB3GAP2 = complex of RAB3GAP2, RAB3GAP1(1-981)
  RAB3GAP1:RAB3GAP2:RAB18:GDP = complex of RAB18:GDP, RAB3GAP1:RAB3GAP2
References, PMID: 18664496, 23333653, 9030515, 9733780, 15914536, 17488286, 16207721, 24891604
Next: step 2

(2) RAB3GAP1:RAB3GAP2 promotes nucleotide exchange on RAB18
Reaction: RAB3GAP1:RAB3GAP2:RAB18:GDP [endoplasmic reticulum membrane] + GTP [cytosol] => RAB3GAP1:RAB3GAP2:RAB18:GTP [endoplasmic reticulum membrane] + GDP [cytosol]
Catalyst: RAB3GAP1:RAB3GAP2:RAB18:GDP [endoplasmic reticulum membrane], guanyl-nucleotide exchange factor activity (active unit: RAB3GAP1(1-981))
Where:
  RAB3GAP1:RAB3GAP2:RAB18:GTP = complex of RAB18:GTP, RAB3GAP1:RAB3GAP2
  RAB18:GTP = complex of GTP, RAB18
References, PMID: 18664496, 25453831, 24891604

(3) PLA2s hydrolyze phospholipids at the Golgi membrane
Reaction: H2O [cytosol] + PC [Golgi membrane] => 2-lysophosphatidylcholine [Golgi membrane] + fatty acid [cytosol]
Catalyst: cPLA2s [cytosol], A2-type glycerophospholipase activity (EC 3.1.1.4)
Where:
  PC = 1,2-diacyl-sn-glycero-3-phosphocholine
  2-lysophosphatidylcholine = 1-O-acyl-sn-glycero-3-phosphocholine(1+)
  cPLA2s = any of PAFAH Ib, PLA2G4A, PLA2G6
  PAFAH Ib = complex of PAFAH1B3, PAFAH1B2, 2 PAFAH1B1
References, PMID: 9671731, 20420828, 22130221, 18641641, 11080672, 12432908, 10359595, 19753100

(4) LPAAT3 acylates lysophosphatidylcholine to yield phosphatidylcholine
Reaction: AA-CoA [cytosol] + 2-lysophosphatidylcholine [Golgi membrane] => PC [Golgi membrane] + CoA-SH [cytosol]
Catalyst: AGPAT3 [Golgi membrane], 1-acylglycerol-3-phosphate O-acyltransferase activity (EC 2.3.1.51)
Where:
  AA-CoA = arachidonoyl-CoA(4-)
  CoA-SH = coenzyme A(4-)
References, PMID: 21173190, 19635840, 12925777, 22562055, 25233431

Members (9): AGPAT3, PAFAH1B1, PAFAH1B2, PAFAH1B3, PLA2G4A, PLA2G6, RAB18, RAB3GAP1, RAB3GAP2

Pathway: COPI-independent Golgi-to-ER retrograde traffic
Reactome R-SSC-6811436

Part of: Golgi-to-ER retrograde transport

References, PMID: 9671731, 10562278, 10559986, 12447383, 22130221, 25233431, 23783758